7,8-dihydroneopterin triphosphate biosynthesis in Pediococcus acidilactici DSM 20284

Class: Cofactor biosynthesis. Proteins placed by automatic annotation (unreviewed entries).

Sub-pathway: 7,8-dihydroneopterin triphosphate from GTP
Step 1 of 1: GTP cyclohydrolase I (EC 3.5.4.16). Genes: folE (HMPREF0623_0407, E0NDN5)
  GTP + H2O = 7,8-dihydroneopterin 3'-triphosphate + formate + H(+) [RHEA:17473]
